Capsule polysaccharide biosynthesis in Mycobacterium arosiense ATCC BAA-1401 = DSM 45069

Class: Capsule biogenesis. Proteins placed by automatic annotation (unreviewed entries).

Member: glucose-1-phosphate adenylyltransferase (EC 2.7.7.27). Genes: glgC (BST14_19870, A0A1W9ZAK8)
  alpha-D-glucose 1-phosphate + ATP + H(+) = ADP-alpha-D-glucose + diphosphate [RHEA:12120]
